MapMan bin: RNA biosynthesis > RNA polymerase II-dependent transcription > transcription initiation > TATA box-binding protein (TBP) regulation > NC2 regulator heterodimer > component alpha
Species: Oropetium thomaeum
Database: MapMan bin assignment (PLAZA 5.0)
Identifier: 15.3.3.6.1.1
Parent bin: RNA biosynthesis > RNA polymerase II-dependent transcription > transcription initiation > TATA box-binding protein (TBP) regulation > NC2 regulator heterodimer

Genes assigned to this bin (1):
- Ot_Chr5_g03411
